PpGpp biosynthesis in Candidatus Enterovibrio escicola

Class: Purine metabolism. Proteins placed by automatic annotation (unreviewed entries).

Sub-pathway: ppGpp from GDP
Step 1 of 1: guanosine-3',5'-bis(diphosphate) 3'-diphosphatase (EC 3.1.7.2). Genes: BTN49_1198 (A0A2A5T4V9)
  guanosine 3',5'-bis(diphosphate) + H2O = GDP + diphosphate + H(+) [RHEA:14253]
